Relationship between inflammation, COX-2 and EGFR
Organism: Equus caballus. WikiPathways WP4483.
This pathway was inferred from Homo sapiens pathway WP4483.gpml (WP4483_r134778) with a 93.0% conversion rate.
Classified as: arachidonic acid metabolic pathway

Arachidonic acid metabolic pathway can be activated by inflammation (stimulus). Arachidonic acid is released from membrane phospholipids by a phospholipase A2 (PLA-2) enzyme and converted to bioactive PGE-2 by COX-2. PGE2 induces transactivation of the EGFR by triggering Src and PGE2, an important regulator of CYP19A1 gene expression, stimulates CYP19A1 activity to increase localized estrogen 17-beta-estradiol (E2). The E2 binds to the classical ER to promote its dimerization and translocation to the nucleus where it modulates the expression of estrogen target genes (COX-2). The interaction of E2 with ER-alpha also activates signaling cascades that promote cell proliferation, such as the activation of c-Src tyrosine kinase (Src). Src activation stimulates a matrix metalloproteinase cascade that culminates in liberating the EGF. The free EGF ligand binds to EGFR family receptors that activate ERK signaling cascade. Cytosolic phospholipase A2 (cPLA) is a substrate for ERK and phosphorylation of cPLA (cPLAp), promoting its association with intracellular membranes such as those of the endoplasmic reticulum and mitochondria releasing lysophospholipids and arachidonic acid from these membranes. COX-2 catalyzes the conversion of arachidonic acid into PGE-2. 

These key molecules and pathways that connect chronic inflammation with inflammation-associated oncogenic transformation could be targeted by drugs or natural products for novel preventive and therapeutic strategies for malignant mesothelioma.

Steps of the pathway:
- PTGER3:PTGER2:PTGER1:PTGER4 complex -> SRC
- SRC -> MMP1
- MMP1 -> EGF
- EGFR -> KRAS:NRAS:HRAS complex
- KRAS:NRAS:HRAS complex -> PIK3CB:PIK3CD:PIK3CG:PIK3CA complex
- KRAS:NRAS:HRAS complex -> BRAF
- PIK3CB:PIK3CD:PIK3CG:PIK3CA complex -> AKT1:AKT2:AKT3 complex
- AKT1:AKT2:AKT3 complex -> PTGS2
- BRAF -> MAPK3:MAPK1 complex
- MAPK3:MAPK1 complex -> PTGS2
- Arachidonic acid -> PTGES2 (promoted by PTGS2)
- ADPRH -> mitochondria (promoted by MAPK3:MAPK1 complex)
- mitochondria -> Arachidonic acid (promoted by PTGS2)
- Arachidonic acid -> PTGES2
- nucleus -> CYP19A1
- CYP19A1 -> E2
- E2 -> ESR1:E2 complex
- ESR1:E2 complex -> SRC
- ESR1:E2 complex -> ESR1:E2 complex

Gene products (26): ESR1, KRAS, NRAS, HRAS, PIK3CB, PIK3CD, PIK3CG, AKT1, AKT2, AKT3, MAPK3, MAPK1, CYP19A1, PTGES2, BRAF, PIK3CA, EGF, PTGS2, EGFR, MMP1, SRC, ADPRH, PTGER3, PTGER2, PTGER1, PTGER4

Small molecules: Arachidonic acid, E2

Diagram labels: Stimulus; PLA-2; DNA; Nucleus
References:
- Nuvoli B et al. (2013) Cyclooxygenase-2, epidermal growth factor receptor, and aromatase signaling in inflammation and mesothelioma. Mol Cancer Ther. PMID 23729401